L-kynurenine degradation in Kineococcus aurantiacus

Class: Amino-acid degradation. Proteins placed by automatic annotation (unreviewed entries).

Sub-pathway: L-alanine and anthranilate from L-kynurenine
Step 1 of 1: kynureninase (EC 3.7.1.3). Genes: BJ968_000184 (A0A7Y9ARY6)
  3-hydroxy-L-kynurenine + H2O = 3-hydroxyanthranilate + L-alanine + H(+) [RHEA:25143]
  L-kynurenine + H2O = anthranilate + L-alanine + H(+) [RHEA:16813]
